N(7)-methylguanine-tRNA biosynthesis in Bifidobacterium stellenboschense

Class: tRNA modification. Proteins placed by automatic annotation (unreviewed entries).

Member: tRNA (guanine(46)-N(7))-methyltransferase (EC 2.1.1.33). Genes: trmB (BSTEL_1442, A0A087E0L2)
  guanosine(46) in tRNA + S-adenosyl-L-methionine = N(7)-methylguanosine(46) in tRNA + S-adenosyl-L-homocysteine [RHEA:42708]
